AGORA2 Bacteroides fragilis ERR2221268: Glycerophospholipid metabolism
Organism: Bacteroides fragilis ERR2221268
115 reactions and 18 genes.

1. 1-tetradecanoyl-sn-glycerol 3-phosphate O-acyltransferase (n-C12:0) (AGPAT120), EC 2.3.1.51
   1-acyl-sn-glycerol 3-phosphate(2-) + Dodecanoyl-ACP (n-C12:0ACP) → acyl carrier protein + 1,2-didodecanoyl-sn-glycerol 3-phosphate  (cytosol)
   Genes: ERR2221268.contigs.RAST.CDS.2476 or ERR2221268.contigs.RAST.CDS.2157
   MetaNetX MNXR68311

2. 2-methylbutanoyl-CoA[acyl-carrier-protein] transferase (2MBCOATA), EC 2.3.1.180
   2-methylbutanoyl-CoA(4-) + acyl carrier protein ⇌ 2-methylbutanoyl-ACP,2-methylbutyryl-ACP + Coenzyme A  (cytosol)
   Genes: ERR2221268.contigs.RAST.CDS.2770
   MetaNetX MNXR53357

3. 14-methyl-hexa-decanoyl-ACP[acyl-carrier-protein] transferase (AIHPDCOATA), EC 2.3.1.180
   14-methyl-hexa-decanoyl-ACP + Coenzyme A ⇌ acyl carrier protein + fa12coa,Anteiso-C17:0 CoA Anteisoheptadecanoyl-CoA  (cytosol)
   Genes: ERR2221268.contigs.RAST.CDS.2770
   MetaNetX MNXR53361

4. 12-methyl-tetra-decanoyl-ACP[acyl-carrier-protein] transferase (AIPDCOATA), EC 2.3.1.180
   12-methyl-tetra-decanoyl-ACP + Coenzyme A ⇌ acyl carrier protein + fa4coa,Anteiso-C15:0 CoA Anteisopentadecanoyl-CoA  (cytosol)
   Genes: ERR2221268.contigs.RAST.CDS.2770
   MetaNetX MNXR53360

5. 2-methylpropionyl-CoA[acyl-carrier-protein] transferase (IBCOATA), EC 2.3.1.180
   acyl carrier protein + isobutyryl-CoA(4-) ⇌ 2-methylpropionyl-ACP,isobutyryl-ACP + Coenzyme A  (cytosol)
   Genes: ERR2221268.contigs.RAST.CDS.2770
   MetaNetX MNXR53359

6. 14-methyl-pentadecanoyl-ACP[acyl-carrier-protein] transferase (IHDCOATA), EC 2.3.1.180
   14-methyl-pentadecanoyl-ACP + Coenzyme A ⇌ acyl carrier protein + fa6coa,Iso-C16:0 CoA Isohexadecanoyl-CoA  (cytosol)
   Genes: ERR2221268.contigs.RAST.CDS.2770
   MetaNetX MNXR53365

7. 15-methyl-hexa-decanoyl-ACP[acyl-carrier-protein] transferase (IHPDCOATA), EC 2.3.1.180
   15-methyl-hexa-decanoyl-ACP + Coenzyme A ⇌ acyl carrier protein + fa11coa, Iso-C17:0 CoA Isoheptadecanoyl-CoA  (cytosol)
   Genes: ERR2221268.contigs.RAST.CDS.2770
   MetaNetX MNXR53363

8. 13-methyl-tetra-decanoyl-ACP[acyl-carrier-protein] transferase (IPDCOATA), EC 2.3.1.180
   13-methyl-tetra-decanoyl-ACP + Coenzyme A ⇌ acyl carrier protein + fa3coa,Iso-C15:0 CoA Isopentadecanoyl-CoA  (cytosol)
   Genes: ERR2221268.contigs.RAST.CDS.2770
   MetaNetX MNXR53362

9. 12-methyl-tridecanoyl-ACP[acyl-carrier-protein] transferase (ITDCOATA), EC 2.3.1.180
   12-methyl-tridecanoyl-ACP + Coenzyme A ⇌ acyl carrier protein + fa1coa,Iso-C14:0 CoA Isotetradecanoyl-CoA  (cytosol)
   Genes: ERR2221268.contigs.RAST.CDS.2770
   MetaNetX MNXR53364

10. 3-methylbutanoyl-CoA[acyl-carrier-protein] transferase (IVCOATA), EC 2.3.1.180
   acyl carrier protein + Isovaleryl-CoA ⇌ 3-methylbutanoyl-ACP,isovaleryl-ACP + Coenzyme A  (cytosol)
   Genes: ERR2221268.contigs.RAST.CDS.2770
   MetaNetX MNXR53358

11. hexadecanoyl-ACP[acyl-carrier-protein] transferase (PMTCOATA), EC 2.3.1.180
   Coenzyme A + Palmitoyl-ACP (n-C16:0ACP) ⇌ acyl carrier protein + Palmitoyl-CoA (n-C16:0CoA)  (cytosol)
   Genes: ERR2221268.contigs.RAST.CDS.2770
   MetaNetX MNXR78083

12. stearyl-ACP[acyl-carrier-protein] transferase (STCOATA), EC 2.3.1.180
   Coenzyme A + Octadecanoyl-ACP (n-C18:0ACP) ⇌ acyl carrier protein + Stearoyl-CoA (n-C18:0CoA)  (cytosol)
   Genes: ERR2221268.contigs.RAST.CDS.2770
   MetaNetX MNXR53368

13. tetradecanoyl-ACP[acyl-carrier-protein] transferase (TDCOATA), EC 2.3.1.180
   Coenzyme A + Myristoyl-ACP (n-C14:0ACP) ⇌ acyl carrier protein + Tetradecanoyl-CoA (n-C14:0CoA)  (cytosol)
   Genes: ERR2221268.contigs.RAST.CDS.2770
   MetaNetX MNXR53366

14. myristoyl-1-acylglycerol-3-phosphate O-acyltransferase (ACOAAGPAT140), EC 2.3.1.51
   1-tetradecanoyl-sn-glycerol 3-phosphate + Tetradecanoyl-CoA (n-C14:0CoA) → Coenzyme A + 1,2-ditetradecanoyl-sn-glycerol 3-phosphate  (cytosol)
   Genes: ERR2221268.contigs.RAST.CDS.2476 or ERR2221268.contigs.RAST.CDS.2157
   MetaNetX MNXR94333

15. CDP-diacylglycerol synthetase (n-C14:0) (DASYN140), EC 2.7.7.41
   CTP + proton + 1,2-ditetradecanoyl-sn-glycerol 3-phosphate → CDP-1,2-ditetradecanoylglycerol + Diphosphate  (cytosol)
   Genes: ERR2221268.contigs.RAST.CDS.3901 or ERR2221268.contigs.RAST.CDS.2158
   MetaNetX MNXR82152

16. Phosphatidylglycerol synthase (n-C14:0) (PGSA140), EC 2.7.8.5
   CDP-1,2-ditetradecanoylglycerol + Glycerol 3-phosphate → CMP + proton + Phosphatidylglycerophosphate (ditetradecanoyl, n-C14:0)  (cytosol)
   Genes: ERR2221268.contigs.RAST.CDS.2159
   MetaNetX MNXR69693

17. Phosphatidylserine syntase (n-C14:0) (PSSA140), EC 2.7.8.8
   CDP-1,2-ditetradecanoylglycerol + L-serine → CMP + proton + phosphatidylserine (ditetradecanoyl, n-C14:0)  (cytosol)
   Genes: ERR2221268.contigs.RAST.CDS.3808
   MetaNetX MNXR69813

18. Phosphatidylserine decarboxylase (n-C14:0) (PSD140), EC 4.1.1.65
   proton + phosphatidylserine (ditetradecanoyl, n-C14:0) → Carbon dioxide + phosphatidylethanolamine (ditetradecanoyl, n-C14:0)  (cytosol)
   Genes: ERR2221268.contigs.RAST.CDS.3809
   MetaNetX MNXR69802

19. stearoyl-1-acylglycerol-3-phosphate O-acyltransferase (ACOAAGPAT180), EC 2.3.1.51
   1-octadecanoyl-sn-glycerol 3-phosphate + Stearoyl-CoA (n-C18:0CoA) → Coenzyme A + 1,2-dioctadecanoyl-sn-glycerol 3-phosphate  (cytosol)
   Genes: ERR2221268.contigs.RAST.CDS.2476 or ERR2221268.contigs.RAST.CDS.2157
   MetaNetX MNXR94334

20. CDP-diacylglycerol synthetase (n-C18:0) (DASYN180), EC 2.7.7.41
   CTP + proton + 1,2-dioctadecanoyl-sn-glycerol 3-phosphate → CDP-1,2-dioctadecanoylglycerol + Diphosphate  (cytosol)
   Genes: ERR2221268.contigs.RAST.CDS.3901 or ERR2221268.contigs.RAST.CDS.2158
   MetaNetX MNXR82154

21. Phosphatidylglycerol synthase (n-C18:0) (PGSA180), EC 2.7.8.5
   CDP-1,2-dioctadecanoylglycerol + Glycerol 3-phosphate → CMP + proton + Phosphatidylglycerophosphate (dioctadecanoyl, n-C18:0)  (cytosol)
   Genes: ERR2221268.contigs.RAST.CDS.2159
   MetaNetX MNXR69698

22. phosphatidylglycerol phosphate phosphatase (n-C18:0) (PGPP180), EC 3.1.3.27
   Water + Phosphatidylglycerophosphate (dioctadecanoyl, n-C18:0) → Phosphatidylglycerol (dioctadecanoyl, n-C18:0) + hydrogenphosphate  (cytosol)
   MetaNetX MNXR69686

23. stearoyl-cardiolipin synthase (CLPNS180), EC 2.7.8.-
   2 Phosphatidylglycerol (dioctadecanoyl, n-C18:0) ⇌ cardiolipin (tetraoctadecanoyl, n-C18:0) + Glycerol  (cytosol)
   Genes: ERR2221268.contigs.RAST.CDS.3876 or ERR2221268.contigs.RAST.CDS.4574
   MetaNetX MNXR80555

24. myristoyl-cardiolipin synthase (CLPNS140), EC 2.7.8.-
   2 Phosphatidylglycerol (ditetradecanoyl, n-C14:0) ⇌ cardiolipin (tetratetradecanoyl, n-C14:0) + Glycerol  (cytosol)
   Genes: ERR2221268.contigs.RAST.CDS.4574 or ERR2221268.contigs.RAST.CDS.3876
   MetaNetX MNXR94338

25. palmitoyl-cardiolipin synthase (CLPNS160), EC 2.7.8.-
   2 Phosphatidylglycerol (dihexadecanoyl, n-C16:0) ⇌ cardiolipin (tetrahexadecanoyl, n-C16:0) + Glycerol  (cytosol)
   Genes: ERR2221268.contigs.RAST.CDS.4574 or ERR2221268.contigs.RAST.CDS.3876
   MetaNetX MNXR80553

26. anteisopentadecanoyl-cardiolipin synthase (CLPNSAI15), EC 2.7.8.-
   2 Phosphatidylglycerol (12-methyl-tetradecanoyl, anteiso-C15) ⇌ cardiolipin (12-methyl-tetradecanoyl, anteiso-C15) + Glycerol  (cytosol)
   Genes: ERR2221268.contigs.RAST.CDS.3876 or ERR2221268.contigs.RAST.CDS.4574
   MetaNetX MNXR80560

27. anteisoheptadecanoyl-cardiolipin synthase (CLPNSAI17), EC 2.7.8.-
   2 Phosphatidylglycerol (14-methyl-hexadecanoyl, anteiso-C17) ⇌ cardiolipin (14-methyl-hexadecanoyl, anteiso-C17) + Glycerol  (cytosol)
   Genes: ERR2221268.contigs.RAST.CDS.4574 or ERR2221268.contigs.RAST.CDS.3876
   MetaNetX MNXR80557

28. isotetradecanoyl-cardiolipin synthase (CLPNSI14), EC 2.7.8.-
   2 Phosphatidylglycerol (12-methyltridecanoyl, iso-C14) ⇌ cardiolipin (12-methyl-tridecanoyl, iso-C14) + Glycerol  (cytosol)
   Genes: ERR2221268.contigs.RAST.CDS.4574 or ERR2221268.contigs.RAST.CDS.3876
   MetaNetX MNXR80558

29. isopentadecanoyl-cardiolipin synthase (CLPNSI15), EC 2.7.8.-
   2 Phosphatidylglycerol (13-methyltetradecanoyl, iso-C15) ⇌ cardiolipin (13-methyl-tetradecanoyl, iso-C15) + Glycerol  (cytosol)
   Genes: ERR2221268.contigs.RAST.CDS.4574 or ERR2221268.contigs.RAST.CDS.3876
   MetaNetX MNXR80559

30. isohexadecanoyl-cardiolipin synthase (CLPNSI16), EC 2.7.8.-
   2 Phosphatidylglycerol (14-methylpentadecanoyl, iso-C16) ⇌ cardiolipin (14-methyl-pentadecanoyl, iso-C16) + Glycerol  (cytosol)
   Genes: ERR2221268.contigs.RAST.CDS.3876 or ERR2221268.contigs.RAST.CDS.4574
   MetaNetX MNXR80561

31. isoheptadecanoyl-cardiolipin synthase (CLPNSI17), EC 2.7.8.-
   2 Phosphatidylglycerol (15-methyl-hexadecanoyl, iso-C17) ⇌ cardiolipin (15-methyl-hexadecanoyl, iso-C17) + Glycerol  (cytosol)
   Genes: ERR2221268.contigs.RAST.CDS.4574 or ERR2221268.contigs.RAST.CDS.3876
   MetaNetX MNXR80556

32. Phosphatidylserine syntase (n-C18:0) (PSSA180), EC 2.7.8.8
   CDP-1,2-dioctadecanoylglycerol + L-serine → CMP + proton + phosphatidylserine (dioctadecanoyl, n-C18:0)  (cytosol)
   Genes: ERR2221268.contigs.RAST.CDS.3808
   MetaNetX MNXR69817

33. Phosphatidylserine decarboxylase (n-C18:0) (PSD180), EC 4.1.1.65
   proton + phosphatidylserine (dioctadecanoyl, n-C18:0) → Carbon dioxide + phosphatidylethanolamine (dioctadecanoyl, n-C18:0)  (cytosol)
   Genes: ERR2221268.contigs.RAST.CDS.3809
   MetaNetX MNXR69806

34. palmitoyl-1-acylglycerol-3-phosphate O-acyltransferase (ACOAAGPAT160), EC 2.3.1.51
   1-hexadecanoyl-sn-glycerol 3-phosphate + Palmitoyl-CoA (n-C16:0CoA) → Coenzyme A + 1,2-dihexadecanoyl-sn-glycerol 3-phosphate  (cytosol)
   Genes: ERR2221268.contigs.RAST.CDS.2157 or ERR2221268.contigs.RAST.CDS.2476
   MetaNetX MNXR94332

35. CDP-diacylglycerol synthetase (n-C16:0) (DASYN160), EC 2.7.7.41
   CTP + proton + 1,2-dihexadecanoyl-sn-glycerol 3-phosphate → CDP-1,2-dihexadecanoylglycerol + Diphosphate  (cytosol)
   Genes: ERR2221268.contigs.RAST.CDS.2158 or ERR2221268.contigs.RAST.CDS.3901
   MetaNetX MNXR82153

36. Phosphatidylglycerol synthase (n-C16:0) (PGSA160), EC 2.7.8.5
   CDP-1,2-dihexadecanoylglycerol + Glycerol 3-phosphate → CMP + proton + Phosphatidylglycerophosphate (dihexadecanoyl, n-C16:0)  (cytosol)
   Genes: ERR2221268.contigs.RAST.CDS.2159
   MetaNetX MNXR69695

37. Phosphatidylserine syntase (n-C16:0) (PSSA160), EC 2.7.8.8
   CDP-1,2-dihexadecanoylglycerol + L-serine → CMP + proton + phosphatidylserine (dihexadecanoyl, n-C16:0)  (cytosol)
   Genes: ERR2221268.contigs.RAST.CDS.3808
   MetaNetX MNXR69815

38. Phosphatidylserine decarboxylase (n-C16:0) (PSD160), EC 4.1.1.65
   proton + phosphatidylserine (dihexadecanoyl, n-C16:0) → Carbon dioxide + phosphatidylethanolamine (dihexadecanoyl, n-C16:0)  (cytosol)
   Genes: ERR2221268.contigs.RAST.CDS.3809
   MetaNetX MNXR69804

39. isotetradecanoyl-1-acylglycerol-3-phosphate O-acyltransferase (ACOAAGPATI14), EC 2.3.1.51
   1-isotetradecanoyl-sn-glycerol 3-phosphate (12-methyl-tridecanoyl, iso-C14) + fa1coa,Iso-C14:0 CoA Isotetradecanoyl-CoA → Coenzyme A + proton + 1,2-diisotetradecanoyl-sn-glycerol 3-phosphate (12-methyl-tridecanoyl, iso-C14)  (cytosol)
   Genes: ERR2221268.contigs.RAST.CDS.2157 or ERR2221268.contigs.RAST.CDS.2476
   MetaNetX MNXR28673

40. isotetradecanoyl-phosphatidate cytidylyltransferase (DASYNI14), EC 2.7.7.41
   CTP + proton + 1,2-diisotetradecanoyl-sn-glycerol 3-phosphate (12-methyl-tridecanoyl, iso-C14) → CDP-1,2-diisotetradecanoylglycerol (12-methyl-tridecanoyl, iso-C14) + Diphosphate  (cytosol)
   Genes: ERR2221268.contigs.RAST.CDS.2158 or ERR2221268.contigs.RAST.CDS.3901
   MetaNetX MNXR80503

41. isotetradecanoyl-CDPdiacylglycerolsn-glycerol-3-phosphate 3-phosphatidyltransferase (PGSAI14), EC 2.7.8.5
   CDP-1,2-diisotetradecanoylglycerol (12-methyl-tridecanoyl, iso-C14) + Glycerol 3-phosphate → CMP + proton + Phosphatidylglycerophosphate (12-methyltridecanoyl, iso-C14)  (cytosol)
   Genes: ERR2221268.contigs.RAST.CDS.2159
   MetaNetX MNXR28718

42. isotetradecanoyl-CDPdiacylglycerol-serine O-phosphatidyltransferase (PSSAI14), EC 2.7.8.8
   CDP-1,2-diisotetradecanoylglycerol (12-methyl-tridecanoyl, iso-C14) + L-serine → CMP + proton + Phosphatidylserine (12-methyl-tridecanoyl, iso-C14)  (cytosol)
   Genes: ERR2221268.contigs.RAST.CDS.3808
   MetaNetX MNXR28685

43. isotetradecanoyl-phosphatidylserine decarboxylase (PSDI14), EC 4.1.1.65
   proton + Phosphatidylserine (12-methyl-tridecanoyl, iso-C14) → Carbon dioxide + Phosphatidylethanolamine (12-methyl-tridecanoyl, iso-C14)  (cytosol)
   Genes: ERR2221268.contigs.RAST.CDS.3809
   MetaNetX MNXR28691

44. isopentadecanoyl-1-acylglycerol-3-phosphate O-acyltransferase (ACOAAGPATI15), EC 2.3.1.51
   1-isopentadecanoyl-sn-glycerol 3-phosphate (13-methyl-tetradecanoyl, iso-C15) + fa3coa,Iso-C15:0 CoA Isopentadecanoyl-CoA → Coenzyme A + proton + 1,2-diisopentadecanoyl-sn-glycerol 3-phosphate (13-methyl-tetradecanoyl, iso-C15)  (cytosol)
   Genes: ERR2221268.contigs.RAST.CDS.2476 or ERR2221268.contigs.RAST.CDS.2157
   MetaNetX MNXR28674

45. isopentadecanoyl-phosphatidate cytidylyltransferase (DASYNI15), EC 2.7.7.41
   CTP + proton + 1,2-diisopentadecanoyl-sn-glycerol 3-phosphate (13-methyl-tetradecanoyl, iso-C15) → CDP-1,2-diisopentadecanoylglycerol (13-methyl-tetradecanoyl, iso-C15) + Diphosphate  (cytosol)
   Genes: ERR2221268.contigs.RAST.CDS.3901 or ERR2221268.contigs.RAST.CDS.2158
   MetaNetX MNXR80504

46. isopentadecanoyl-CDPdiacylglycerolsn-glycerol-3-phosphate 3-phosphatidyltransferase (PGSAI15), EC 2.7.8.5
   CDP-1,2-diisopentadecanoylglycerol (13-methyl-tetradecanoyl, iso-C15) + Glycerol 3-phosphate → CMP + proton + Phosphatidylglycerophosphate (13-methyltetradecanoyl, iso-C15)  (cytosol)
   Genes: ERR2221268.contigs.RAST.CDS.2159
   MetaNetX MNXR28719

47. isopentadecanoyl-CDPdiacylglycerol-serine O-phosphatidyltransferase (PSSAI15), EC 2.7.8.8
   CDP-1,2-diisopentadecanoylglycerol (13-methyl-tetradecanoyl, iso-C15) + L-serine → CMP + proton + Phosphatidylserine (13-methyl-tetradecanoyl, iso-C15)  (cytosol)
   Genes: ERR2221268.contigs.RAST.CDS.3808
   MetaNetX MNXR28686

48. isopentadecanoyl-phosphatidylserine decarboxylase (PSDI15), EC 4.1.1.65
   proton + Phosphatidylserine (13-methyl-tetradecanoyl, iso-C15) → Carbon dioxide + Phosphatidylethanolamine (13-methyl-tetradecanoyl, iso-C15)  (cytosol)
   Genes: ERR2221268.contigs.RAST.CDS.3809
   MetaNetX MNXR28692

49. isoheptadecanoyl-1-acylglycerol-3-phosphate O-acyltransferase (ACOAAGPATI17), EC 2.3.1.51
   1-isoheptadecanoyl-sn-glycerol 3-phosphate (15-methyl-hexadecanoyl, iso-C17) + fa11coa, Iso-C17:0 CoA Isoheptadecanoyl-CoA → Coenzyme A + 1,2-diisoheptadecanoyl-sn-glycerol 3-phosphate (15-methyl-hexadecanoyl, iso-C17)  (cytosol)
   Genes: ERR2221268.contigs.RAST.CDS.2157 or ERR2221268.contigs.RAST.CDS.2476
   MetaNetX MNXR28672

50. isoheptadecanoyl-phosphatidate cytidylyltransferase (DASYNI17), EC 2.7.7.41
   CTP + proton + 1,2-diisoheptadecanoyl-sn-glycerol 3-phosphate (15-methyl-hexadecanoyl, iso-C17) → CDP-1,2-diisoheptadecanoylglycerol (15-methyl-hexadecanoyl, iso-C17) + Diphosphate  (cytosol)
   Genes: ERR2221268.contigs.RAST.CDS.2158 or ERR2221268.contigs.RAST.CDS.3901
   MetaNetX MNXR80501

51. isoheptadecanoyl-CDPdiacylglycerolsn-glycerol-3-phosphate 3-phosphatidyltransferase (PGSAI17), EC 2.7.8.5
   CDP-1,2-diisoheptadecanoylglycerol (15-methyl-hexadecanoyl, iso-C17) + Glycerol 3-phosphate → CMP + proton + Phosphatidylglycerophosphate (15-methyl-hexadecanoyl, iso-C17)  (cytosol)
   Genes: ERR2221268.contigs.RAST.CDS.2159
   MetaNetX MNXR28716

52. isoheptadecanoyl-Phosphatidylglycerophosphate phosphohydrolase (PGPPI17), EC 3.1.3.27
   Water + Phosphatidylglycerophosphate (15-methyl-hexadecanoyl, iso-C17) → Phosphatidylglycerol (15-methyl-hexadecanoyl, iso-C17) + hydrogenphosphate  (cytosol)
   MetaNetX MNXR28722

53. isoheptadecanoyl-CDPdiacylglycerol-serine O-phosphatidyltransferase (PSSAI17), EC 2.7.8.8
   CDP-1,2-diisoheptadecanoylglycerol (15-methyl-hexadecanoyl, iso-C17) + L-serine → CMP + proton + Phosphatidylserine (15-methyl-hexadecanoyl, iso-C17)  (cytosol)
   Genes: ERR2221268.contigs.RAST.CDS.3808
   MetaNetX MNXR28683

54. isoheptadecanoyl-phosphatidylserine decarboxylase (PSDI17), EC 4.1.1.65
   proton + Phosphatidylserine (15-methyl-hexadecanoyl, iso-C17) → Carbon dioxide + Phosphatidylethanolamine (15-methyl-hexadecanoyl, iso-C17)  (cytosol)
   Genes: ERR2221268.contigs.RAST.CDS.3809
   MetaNetX MNXR28689

55. isoheptadecanoyl-glycerol-3-phosphate O-acyltransferase (G3PATI17), EC 2.3.1.15
   Glycerol 3-phosphate + fa11coa, Iso-C17:0 CoA Isoheptadecanoyl-CoA → 1-isoheptadecanoyl-sn-glycerol 3-phosphate (15-methyl-hexadecanoyl, iso-C17) + Coenzyme A  (cytosol)
   MetaNetX MNXR28662

56. isohexadecanoyl-1-acylglycerol-3-phosphate O-acyltransferase (ACOAAGPATI16), EC 2.3.1.51
   1-isohexadecanoyl-sn-glycerol 3-phosphate (14-methyl-pentadecanoyl, iso-C16) + fa6coa,Iso-C16:0 CoA Isohexadecanoyl-CoA → Coenzyme A + proton + 1,2-diisohexadecanoyl-sn-glycerol 3-phosphate (14-methyl-pentadecanoyl, iso-C16)  (cytosol)
   Genes: ERR2221268.contigs.RAST.CDS.2476 or ERR2221268.contigs.RAST.CDS.2157
   MetaNetX MNXR28676

57. isohexadecanoyl-phosphatidate cytidylyltransferase (DASYNI16), EC 2.7.7.41
   CTP + proton + 1,2-diisohexadecanoyl-sn-glycerol 3-phosphate (14-methyl-pentadecanoyl, iso-C16) → CDP-1,2-diisohexadecanoylglycerol (14-methyl-pentadecanoyl, iso-C16) + Diphosphate  (cytosol)
   Genes: ERR2221268.contigs.RAST.CDS.3901 or ERR2221268.contigs.RAST.CDS.2158
   MetaNetX MNXR80506

58. isohexadecanoyl-CDPdiacylglycerolsn-glycerol-3-phosphate 3-phosphatidyltransferase (PGSAI16), EC 2.7.8.5
   CDP-1,2-diisohexadecanoylglycerol (14-methyl-pentadecanoyl, iso-C16) + Glycerol 3-phosphate → CMP + proton + Phosphatidylglycerophosphate (14-methylpentadecanoyl, iso-C16)  (cytosol)
   Genes: ERR2221268.contigs.RAST.CDS.2159
   MetaNetX MNXR28721

59. isohexadecanoyl-CDPdiacylglycerol-serine O-phosphatidyltransferase (PSSAI16), EC 2.7.8.8
   CDP-1,2-diisohexadecanoylglycerol (14-methyl-pentadecanoyl, iso-C16) + L-serine → CMP + proton + Phosphatidylserine (14-methyl-pentadecanoyl, iso-C16)  (cytosol)
   Genes: ERR2221268.contigs.RAST.CDS.3808
   MetaNetX MNXR28688

60. isohexadecanoyl-phosphatidylserine decarboxylase (PSDI16), EC 4.1.1.65
   proton + Phosphatidylserine (14-methyl-pentadecanoyl, iso-C16) → Carbon dioxide + Phosphatidylethanolamine (14-methyl-pentadecanoyl, iso-C16)  (cytosol)
   Genes: ERR2221268.contigs.RAST.CDS.3809
   MetaNetX MNXR28694

61. anteisopentadecanoyl-1-acylglycerol-3-phosphate O-acyltransferase (ACOAAGPATAI15), EC 2.3.1.51
   1-anteisopentadecanoyl-sn-glycerol 3-phosphate (12-methyl-tetradecanoyl, anteiso-C15) + fa4coa,Anteiso-C15:0 CoA Anteisopentadecanoyl-CoA → Coenzyme A + proton + 1,2-dianteisopentadecanoyl-sn-glycerol 3-phosphate (12-methyl-tetradecanoyl, anteiso-C15)  (cytosol)
   Genes: ERR2221268.contigs.RAST.CDS.2476 or ERR2221268.contigs.RAST.CDS.2157
   MetaNetX MNXR28675

62. anteisopentadecanoyl-phosphatidate cytidylyltransferase (DASYNAI15), EC 2.7.7.41
   CTP + proton + 1,2-dianteisopentadecanoyl-sn-glycerol 3-phosphate (12-methyl-tetradecanoyl, anteiso-C15) → CDP-1,2-dianteisopentadecanoylglycerol (12-methyl-tetradecanoyl, anteiso-C15) + Diphosphate  (cytosol)
   Genes: ERR2221268.contigs.RAST.CDS.2158 or ERR2221268.contigs.RAST.CDS.3901
   MetaNetX MNXR80505

63. anteisopentadecanoyl-CDPdiacylglycerolsn-glycerol-3-phosphate 3-phosphatidyltransferase (PGSAAI15), EC 2.7.8.5
   CDP-1,2-dianteisopentadecanoylglycerol (12-methyl-tetradecanoyl, anteiso-C15) + Glycerol 3-phosphate → CMP + proton + Phosphatidylglycerophosphate (12-methyl-tetradecanoyl, anteiso-C15)  (cytosol)
   Genes: ERR2221268.contigs.RAST.CDS.2159
   MetaNetX MNXR28720

64. anteisopentadecanoyl-CDPdiacylglycerol-serine O-phosphatidyltransferase (PSSAAI15), EC 2.7.8.8
   CDP-1,2-dianteisopentadecanoylglycerol (12-methyl-tetradecanoyl, anteiso-C15) + L-serine → CMP + proton + Phosphatidylserine (12-methyl-tetradecanoyl, anteiso-C15)  (cytosol)
   Genes: ERR2221268.contigs.RAST.CDS.3808
   MetaNetX MNXR28687

65. anteisopentadecanoyl-phosphatidylserine decarboxylase (PSDAI15), EC 4.1.1.65
   proton + Phosphatidylserine (12-methyl-tetradecanoyl, anteiso-C15) → Carbon dioxide + Phosphatidylethanolamine (12-methyl-tetradecanoyl, anteiso-C15)  (cytosol)
   Genes: ERR2221268.contigs.RAST.CDS.3809
   MetaNetX MNXR28693

66. anteisoheptadecanoyl-1-acylglycerol-3-phosphate O-acyltransferase (ACOAAGPATAI17), EC 2.3.1.51
   1-anteisoheptadecanoyl-sn-glycerol 3-phosphate (14-methyl-hexadecanoyl, anteiso-C17) + fa12coa,Anteiso-C17:0 CoA Anteisoheptadecanoyl-CoA → Coenzyme A + 1,2-dianteisoheptadecanoyl-sn-glycerol 3-phosphate (14-methyl-hexadecanoyl, anteiso-C17)  (cytosol)
   Genes: ERR2221268.contigs.RAST.CDS.2476 or ERR2221268.contigs.RAST.CDS.2157
   MetaNetX MNXR28671

67. anteisoheptadecanoyl-phosphatidate cytidylyltransferase (DASYNAI17), EC 2.7.7.41
   CTP + proton + 1,2-dianteisoheptadecanoyl-sn-glycerol 3-phosphate (14-methyl-hexadecanoyl, anteiso-C17) → CDP-1,2-dianteisoheptadecanoylglycerol (14-methyl-hexadecanoyl, anteiso-C17) + Diphosphate  (cytosol)
   Genes: ERR2221268.contigs.RAST.CDS.3901 or ERR2221268.contigs.RAST.CDS.2158
   MetaNetX MNXR80502

68. anteisoheptadecanoyl-CDPdiacylglycerolsn-glycerol-3-phosphate 3-phosphatidyltransferase (PGSAAI17), EC 2.7.8.5
   CDP-1,2-dianteisoheptadecanoylglycerol (14-methyl-hexadecanoyl, anteiso-C17) + Glycerol 3-phosphate → CMP + proton + Phosphatidylglycerophosphate (14-methyl-hexadecanoyl, anteiso-C17)  (cytosol)
   Genes: ERR2221268.contigs.RAST.CDS.2159
   MetaNetX MNXR28717

69. anteisoheptadecanoyl-Phosphatidylglycerophosphate phosphohydrolase (PGPPAI17), EC 3.1.3.27
   Water + Phosphatidylglycerophosphate (14-methyl-hexadecanoyl, anteiso-C17) → Phosphatidylglycerol (14-methyl-hexadecanoyl, anteiso-C17) + hydrogenphosphate  (cytosol)
   MetaNetX MNXR28723

70. anteisoheptadecanoyl-CDPdiacylglycerol-serine O-phosphatidyltransferase (PSSAAI17), EC 2.7.8.8
   CDP-1,2-dianteisoheptadecanoylglycerol (14-methyl-hexadecanoyl, anteiso-C17) + L-serine → CMP + proton + Phosphatidylserine (14-methyl-hexadecanoyl, anteiso-C17)  (cytosol)
   Genes: ERR2221268.contigs.RAST.CDS.3808
   MetaNetX MNXR28684

71. anteisoheptadecanoyl-phosphatidylserine decarboxylase (PSDAI17), EC 4.1.1.65
   proton + Phosphatidylserine (14-methyl-hexadecanoyl, anteiso-C17) → Carbon dioxide + Phosphatidylethanolamine (14-methyl-hexadecanoyl, anteiso-C17)  (cytosol)
   Genes: ERR2221268.contigs.RAST.CDS.3809
   MetaNetX MNXR28690

72. anteisoheptadecanoyl-glycerol-3-phosphate O-acyltransferase (G3PATAI17), EC 2.3.1.15
   fa12coa,Anteiso-C17:0 CoA Anteisoheptadecanoyl-CoA + Glycerol 3-phosphate → 1-anteisoheptadecanoyl-sn-glycerol 3-phosphate (14-methyl-hexadecanoyl, anteiso-C17) + Coenzyme A  (cytosol)
   MetaNetX MNXR28663

73. CDP-diacylglycerol synthetase (n-C12:0) (DASYN120), EC 2.7.7.41
   CTP + proton + 1,2-didodecanoyl-sn-glycerol 3-phosphate → CDP-1,2-didodecanoylglycerol + Diphosphate  (cytosol)
   Genes: ERR2221268.contigs.RAST.CDS.2158 or ERR2221268.contigs.RAST.CDS.3901
   MetaNetX MNXR68647

74. Phosphatidylglycerol synthase (n-C12:0) (PGSA120), EC 2.7.8.5
   CDP-1,2-didodecanoylglycerol + Glycerol 3-phosphate → CMP + proton + Phosphatidylglycerophosphate (didodecanoyl, n-C12:0)  (cytosol)
   Genes: ERR2221268.contigs.RAST.CDS.2159
   MetaNetX MNXR69692

75. Phosphatidylserine syntase (n-C12:0) (PSSA120), EC 2.7.8.8
   CDP-1,2-didodecanoylglycerol + L-serine → CMP + proton + phosphatidylserine (didodecanoyl, n-C12:0)  (cytosol)
   Genes: ERR2221268.contigs.RAST.CDS.3808
   MetaNetX MNXR69812

76. Phosphatidylserine decarboxylase (n-C12:0) (PSD120), EC 4.1.1.65
   proton + phosphatidylserine (didodecanoyl, n-C12:0) → Carbon dioxide + phosphatidylethanolamine (didodecanoyl, n-C12:0)  (cytosol)
   Genes: ERR2221268.contigs.RAST.CDS.3809
   MetaNetX MNXR84034

77. 1-tetradecanoyl-sn-glycerol 3-phosphate O-acyltransferase (n-C14:0) (AGPAT140), EC 2.3.1.51
   1-tetradecanoyl-sn-glycerol 3-phosphate + Myristoyl-ACP (n-C14:0ACP) → acyl carrier protein + 1,2-ditetradecanoyl-sn-glycerol 3-phosphate  (cytosol)
   Genes: ERR2221268.contigs.RAST.CDS.2157 or ERR2221268.contigs.RAST.CDS.2476
   MetaNetX MNXR81582

78. 1-tetradec-7-enoyl-sn-glycerol 3-phosphate O-acyltransferase (n-C14:1) (AGPAT141), EC 2.3.1.51
   1-tetradec-7-enoyl-sn-glycerol 3-phosphate + cis-tetradec-7-enoyl-[acyl-carrier protein] (n-C14:1) → acyl carrier protein + 1,2-ditetradec-7-enoyl-sn-glycerol 3-phosphate  (cytosol)
   Genes: ERR2221268.contigs.RAST.CDS.2476 or ERR2221268.contigs.RAST.CDS.2157
   MetaNetX MNXR68313

79. CDP-diacylglycerol synthetase (n-C14:1) (DASYN141), EC 2.7.7.41
   CTP + proton + 1,2-ditetradec-7-enoyl-sn-glycerol 3-phosphate → CDP-1,2-ditetradec-7-enoylglycerol + Diphosphate  (cytosol)
   Genes: ERR2221268.contigs.RAST.CDS.2158 or ERR2221268.contigs.RAST.CDS.3901
   MetaNetX MNXR68649

80. Phosphatidylglycerol synthase (n-C14:1) (PGSA141), EC 2.7.8.5
   CDP-1,2-ditetradec-7-enoylglycerol + Glycerol 3-phosphate → CMP + proton + Phosphatidylglycerophosphate (ditetradec-7-enoyl, n-C14:1)  (cytosol)
   Genes: ERR2221268.contigs.RAST.CDS.2159
   MetaNetX MNXR69694

81. Phosphatidylserine syntase (n-C14:1) (PSSA141), EC 2.7.8.8
   CDP-1,2-ditetradec-7-enoylglycerol + L-serine → CMP + proton + phosphatidylserine (ditetradec-7-enoyl, n-C14:1)  (cytosol)
   Genes: ERR2221268.contigs.RAST.CDS.3808
   MetaNetX MNXR69814

82. Phosphatidylserine decarboxylase (n-C14:1) (PSD141), EC 4.1.1.65
   proton + phosphatidylserine (ditetradec-7-enoyl, n-C14:1) → Carbon dioxide + phosphatidylethanolamine (ditetradec-7-enoyl, n-C14:1)  (cytosol)
   Genes: ERR2221268.contigs.RAST.CDS.3809
   MetaNetX MNXR94266

83. 1-hexadecanoyl-sn-glycerol 3-phosphate O-acyltransferase (n-C16:0) (AGPAT160), EC 2.3.1.51
   1-hexadecanoyl-sn-glycerol 3-phosphate + Palmitoyl-ACP (n-C16:0ACP) → acyl carrier protein + 1,2-dihexadecanoyl-sn-glycerol 3-phosphate  (cytosol)
   Genes: ERR2221268.contigs.RAST.CDS.2476 or ERR2221268.contigs.RAST.CDS.2157
   MetaNetX MNXR81583

84. 1-hexadec-7-enoyl-sn-glycerol 3-phosphate O-acyltransferase (n-C16:1) (AGPAT161), EC 2.3.1.51
   1-hexadec-9-enoyl-sn-glycerol 3-phosphate + cis-hexadec-9-enoyl-[acyl-carrier protein] (n-C16:1) → acyl carrier protein + 1,2-dihexadec-9-enoyl-sn-glycerol 3-phosphate  (cytosol)
   Genes: ERR2221268.contigs.RAST.CDS.2476 or ERR2221268.contigs.RAST.CDS.2157
   MetaNetX MNXR81585

85. CDP-diacylglycerol synthetase (n-C16:1) (DASYN161), EC 2.7.7.41
   CTP + proton + 1,2-dihexadec-9-enoyl-sn-glycerol 3-phosphate → CDP-1,2-dihexadec-9-enoylglycerol + Diphosphate  (cytosol)
   Genes: ERR2221268.contigs.RAST.CDS.2158 or ERR2221268.contigs.RAST.CDS.3901
   MetaNetX MNXR68652

86. Phosphatidylglycerol synthase (n-C16:1) (PGSA161), EC 2.7.8.5
   CDP-1,2-dihexadec-9-enoylglycerol + Glycerol 3-phosphate → CMP + proton + Phosphatidylglycerophosphate (dihexadec-9-enoyl, n-C16:1)  (cytosol)
   Genes: ERR2221268.contigs.RAST.CDS.2159
   MetaNetX MNXR69697

87. Phosphatidylserine syntase (n-C16:1) (PSSA161), EC 2.7.8.8
   CDP-1,2-dihexadec-9-enoylglycerol + L-serine → CMP + proton + phosphatidylserine (dihexadec-9-enoyl, n-C16:1)  (cytosol)
   Genes: ERR2221268.contigs.RAST.CDS.3808
   MetaNetX MNXR69816

88. Phosphatidylserine decarboxylase (n-C16:1) (PSD161), EC 4.1.1.65
   proton + phosphatidylserine (dihexadec-9-enoyl, n-C16:1) → Carbon dioxide + phosphatidylethanolamine (dihexadec-9enoyl, n-C16:1)  (cytosol)
   Genes: ERR2221268.contigs.RAST.CDS.3809
   MetaNetX MNXR84036

89. 1-octadec-7-enoyl-sn-glycerol 3-phosphate O-acyltransferase (n-C18:1) (AGPAT181), EC 2.3.1.51
   1-octadec-11-enoyl-sn-glycerol 3-phosphate + cis-octadec-11-enoyl-[acyl-carrier protein] (n-C18:1) → acyl carrier protein + 1,2-dioctadec-11-enoyl-sn-glycerol 3-phosphate  (cytosol)
   Genes: ERR2221268.contigs.RAST.CDS.2476 or ERR2221268.contigs.RAST.CDS.2157
   MetaNetX MNXR81588

90. CDP-diacylglycerol synthetase (n-C18:1) (DASYN181), EC 2.7.7.41
   CTP + proton + 1,2-dioctadec-11-enoyl-sn-glycerol 3-phosphate → CDP-1,2-dioctadec-11-enoylglycerol + Diphosphate  (cytosol)
   Genes: ERR2221268.contigs.RAST.CDS.3901 or ERR2221268.contigs.RAST.CDS.2158
   MetaNetX MNXR68654

91. Phosphatidylglycerol synthase (n-C18:1) (PGSA181), EC 2.7.8.5
   CDP-1,2-dioctadec-11-enoylglycerol + Glycerol 3-phosphate → CMP + proton + Phosphatidylglycerophosphate (dioctadec-11-enoyl, n-C18:1)  (cytosol)
   Genes: ERR2221268.contigs.RAST.CDS.2159
   MetaNetX MNXR69699

92. Phosphatidylserine syntase (n-C18:1) (PSSA181), EC 2.7.8.8
   CDP-1,2-dioctadec-11-enoylglycerol + L-serine → CMP + proton + phosphatidylserine (dioctadec-11-enoyl, n-C18:1)  (cytosol)
   Genes: ERR2221268.contigs.RAST.CDS.3808
   MetaNetX MNXR69818

93. Phosphatidylserine decarboxylase (n-C18:1) (PSD181), EC 4.1.1.65
   proton + phosphatidylserine (dioctadec-11-enoyl, n-C18:1) → Carbon dioxide + phosphatidylethanolamine (dioctadec-11-enoyl, n-C18:1)  (cytosol)
   Genes: ERR2221268.contigs.RAST.CDS.3809
   MetaNetX MNXR69807

94. diacylglycerol kinase (n-C12:0) (DAGK120), EC 2.7.1.107
   1,2-Diacyl-sn-glycerol (didodecanoyl, n-C12:0) + ATP → ADP + proton + 1,2-didodecanoyl-sn-glycerol 3-phosphate  (cytosol)
   Genes: ERR2221268.contigs.RAST.CDS.2860
   MetaNetX MNXR94179

95. diacylglycerol kinase (n-C14:0) (DAGK140), EC 2.7.1.107
   1,2-Diacyl-sn-glycerol (ditetradecanoyl, n-C14:0) + ATP → ADP + proton + 1,2-ditetradecanoyl-sn-glycerol 3-phosphate  (cytosol)
   Genes: ERR2221268.contigs.RAST.CDS.2860
   MetaNetX MNXR94180

96. diacylglycerol kinase (n-C14:1) (DAGK141), EC 2.7.1.107
   1,2-Diacyl-sn-glycerol (ditetradec-7-enoyl, n-C14:1) + ATP → ADP + proton + 1,2-ditetradec-7-enoyl-sn-glycerol 3-phosphate  (cytosol)
   Genes: ERR2221268.contigs.RAST.CDS.2860
   MetaNetX MNXR94181

97. diacylglycerol kinase (n-C16:0) (DAGK160), EC 2.7.1.107
   1,2-Diacyl-sn-glycerol (dihexadecanoyl, n-C16:0) + ATP → ADP + proton + 1,2-dihexadecanoyl-sn-glycerol 3-phosphate  (cytosol)
   Genes: ERR2221268.contigs.RAST.CDS.2860
   MetaNetX MNXR82117

98. diacylglycerol kinase (n-C16:1) (DAGK161), EC 2.7.1.107
   1,2-Diacyl-sn-glycerol (dihexadec-9-enoyl, n-C16:1) + ATP → ADP + proton + 1,2-dihexadec-9-enoyl-sn-glycerol 3-phosphate  (cytosol)
   Genes: ERR2221268.contigs.RAST.CDS.2860
   MetaNetX MNXR94182

99. diacylglycerol kinase (n-C18:0) (DAGK180), EC 2.7.1.107
   1,2-Diacyl-sn-glycerol (dioctadecanoyl, n-C18:0) + ATP → ADP + proton + 1,2-dioctadecanoyl-sn-glycerol 3-phosphate  (cytosol)
   Genes: ERR2221268.contigs.RAST.CDS.2860
   MetaNetX MNXR94183

100. diacylglycerol kinase (n-C18:1) (DAGK181), EC 2.7.1.107
   1,2-Diacyl-sn-glycerol (dioctadec-11-enoyl, n-C18:1) + ATP → ADP + proton + 1,2-dioctadec-11-enoyl-sn-glycerol 3-phosphate  (cytosol)
   Genes: ERR2221268.contigs.RAST.CDS.2860
   MetaNetX MNXR94184

101. Glycerophosphodiester Phosphodiesterase (Glycerophosphocholine) (GPDDA1), EC 3.1.4.2, 3.1.4.46
   sn-Glycero-3-phosphocholine + Water → Choline + Glycerol 3-phosphate + proton  (cytosol)
   Genes: ERR2221268.contigs.RAST.CDS.1710 or ERR2221268.contigs.RAST.CDS.1500
   Rhea 16064; KEGG R01030; MetaNetX MNXR100410

102. glycerol-3-phosphate acyltransferase (C18:0) (G3PAT180), EC 2.3.1.15
   Glycerol 3-phosphate + Octadecanoyl-ACP (n-C18:0ACP) → 1-octadecanoyl-sn-glycerol 3-phosphate + acyl carrier protein  (cytosol)
   MetaNetX MNXR82926

103. 1-octadecanoyl-sn-glycerol 3-phosphate O-acyltransferase (n-C18:0) (AGPAT180), EC 2.3.1.51
   1-octadecanoyl-sn-glycerol 3-phosphate + Octadecanoyl-ACP (n-C18:0ACP) → acyl carrier protein + 1,2-dioctadecanoyl-sn-glycerol 3-phosphate  (cytosol)
   Genes: ERR2221268.contigs.RAST.CDS.2157 or ERR2221268.contigs.RAST.CDS.2476
   MetaNetX MNXR81586

104. glycerol-3-phosphate cytidylyltransferase (G3PCT), EC 2.7.7.39
   CTP + Glycerol 3-phosphate + proton → CDPglycerol + Diphosphate  (cytosol)
   Genes: ERR2221268.contigs.RAST.CDS.2210
   MetaNetX MNXR99874

105. Glycerol-3-Phosphate Dehydrogenase (NAD) (G3PD1), EC 1.1.1.94
   Glycerol 3-phosphate + Nicotinamide adenine dinucleotide ⇌ Dihydroxyacetone phosphate + proton + Nicotinamide adenine dinucleotide - reduced  (cytosol)
   Genes: ERR2221268.contigs.RAST.CDS.4655
   MetaNetX MNXR2438

106. Alkaline Phosphatase (ALKP), EC 3.1.3.1
   Dihydroxyacetone phosphate + Water → glycerone + hydrogenphosphate  (cytosol)
   Genes: ERR2221268.contigs.RAST.CDS.4841 or ERR2221268.contigs.RAST.CDS.3057 or ERR2221268.contigs.RAST.CDS.730
   MetaNetX MNXR662

107. glycerol-3-phosphate dehydrogenase (NADP) (G3PD2), EC 1.1.1.94
   Glycerol 3-phosphate + Nicotinamide adenine dinucleotide phosphate → Dihydroxyacetone phosphate + proton + Nicotinamide adenine dinucleotide phosphate - reduced  (cytosol)
   Genes: ERR2221268.contigs.RAST.CDS.4655
   Rhea 11099; KEGG R00844; MetaNetX MNXR99877

108. Glycerophosphodiester phosphodiesterase (Glycerophosphoethanolamine) (GPDDA2), EC 3.1.4.46
   sn-Glycero-3-phosphoethanolamine + Water → Ethanolamine + Glycerol 3-phosphate + proton  (cytosol)
   Genes: ERR2221268.contigs.RAST.CDS.1710 or ERR2221268.contigs.RAST.CDS.1500
   MetaNetX MNXR2803

109. Glycerophosphodiester phosphodiesterase (Glycerophosphoglycerol) (GPDDA4), EC 3.1.4.46
   Glycerophosphoglycerol + Water → Glycerol 3-phosphate + Glycerol + proton  (cytosol)
   Genes: ERR2221268.contigs.RAST.CDS.1710 or ERR2221268.contigs.RAST.CDS.1500
   MetaNetX MNXR69183

110. anteisoheptadecanoyl-Diacylglycerol kinase (IAHDGK), EC 2.7.1.107
   1,2-Dianteisoheptadecanoyl-sn-glycerol + ATP → ADP + proton + 1,2-dianteisoheptadecanoyl-sn-glycerol 3-phosphate (14-methyl-hexadecanoyl, anteiso-C17)  (cytosol)
   Genes: ERR2221268.contigs.RAST.CDS.2860
   MetaNetX MNXR28711

111. anteisopentadecanoyl-Diacylglycerol kinase (IAPDGK), EC 2.7.1.107
   1,2-Dianteisopentadecanoyl-sn-glycerol + ATP → ADP + proton + 1,2-dianteisopentadecanoyl-sn-glycerol 3-phosphate (12-methyl-tetradecanoyl, anteiso-C15)  (cytosol)
   Genes: ERR2221268.contigs.RAST.CDS.2860
   MetaNetX MNXR28714

112. isoheptadecanoyl-Diacylglycerol kinase (IHDGK), EC 2.7.1.107
   1,2-Diisoheptadecanoyl-sn-glycerol + ATP → ADP + proton + 1,2-diisoheptadecanoyl-sn-glycerol 3-phosphate (15-methyl-hexadecanoyl, iso-C17)  (cytosol)
   Genes: ERR2221268.contigs.RAST.CDS.2860
   MetaNetX MNXR28710

113. isohexadecanoyl-Diacylglycerol kinase (IHXDGK), EC 2.7.1.107
   1,2-Diisohexadecanoyl-sn-glycerol + ATP → ADP + proton + 1,2-diisohexadecanoyl-sn-glycerol 3-phosphate (14-methyl-pentadecanoyl, iso-C16)  (cytosol)
   Genes: ERR2221268.contigs.RAST.CDS.2860
   MetaNetX MNXR28715

114. isopentadecanoyl-Diacylglycerol kinase (IPDGK), EC 2.7.1.107
   1,2-Diisopentadecanoyl-sn-glycerol + ATP → ADP + proton + 1,2-diisopentadecanoyl-sn-glycerol 3-phosphate (13-methyl-tetradecanoyl, iso-C15)  (cytosol)
   Genes: ERR2221268.contigs.RAST.CDS.2860
   MetaNetX MNXR28713

115. isotetradecanoyl-Diacylglycerol kinase (ITDGK), EC 2.7.1.107
   1,2-Diisotetradecanoyl-sn-glycerol + ATP → ADP + proton + 1,2-diisotetradecanoyl-sn-glycerol 3-phosphate (12-methyl-tridecanoyl, iso-C14)  (cytosol)
   Genes: ERR2221268.contigs.RAST.CDS.2860
   MetaNetX MNXR28712